One subsystem of Lelliottia_amnigena_S4_bc4_testmultiplegenomes (TheMEMOLab/SalmonMicrobialGenomeAtlas_SMGA), a genome-scale metabolic model of Lelliottia amnigena: 4 reactions and 8 genes.
The model file names no subsystems; reactions are grouped by the subsystem or pathway that their identifiers have in BiGG, VMH, KEGG or MetaCyc, so a group may be only a fragment of its pathway.

- Thiosulfate + Hydrogen cyanide ⇌ H+ + Sulfite + Thiocyanate in the cytosol. thiosulfate cyanide sulfurtranserase (EC 2.8.1.1), encoded by Lelliottia_amnigena_S4_bc4__testmultiplegenomes.RAST.CDS.4107 or Lelliottia_amnigena_S4_bc4__testmultiplegenomes.RAST.CDS.2032.
- 3 H+ + 3 NADPH + Sulfite → 3 H2O + 3 NADP+ + Hydrogen sulfide in the cytosol. hydrogen sulfide NADP plus oxidoreductase (EC 1.8.1.2, 1.8.2.2), encoded by (Lelliottia_amnigena_S4_bc4__testmultiplegenomes.RAST.CDS.1382 or Lelliottia_amnigena_S4_bc4__testmultiplegenomes.RAST.CDS.1381) and Lelliottia_amnigena_S4_bc4__testmultiplegenomes.RAST.CDS.1380.
- 3'-Phosphoadenylyl sulfate + Reduced thioredoxin → H+ + Adenosine 3',5'-bisphosphate + Sulfite + Oxidized thioredoxin in the cytosol. adenosine 3 5 bisphosphate sulfite oxidized thioredoxin oxidoreductase 3 phosphoadenosine 5 phosphosulfate forming (EC 1.8.4.8), encoded by Lelliottia_amnigena_S4_bc4__testmultiplegenomes.RAST.CDS.1379 or Lelliottia_amnigena_S4_bc4__testmultiplegenomes.RAST.CDS.2218.
- O2 + Reduced FMN + Methanesulfonate → H2O + H+ + FMN + Sulfite + Formaldehyde in the cytosol. FMNH2 dependent monooxygenase methanesulfonate (EC 1.14.14.34), encoded by Lelliottia_amnigena_S4_bc4__testmultiplegenomes.RAST.CDS.3856.

Genes: Lelliottia_amnigena_S4_bc4__testmultiplegenomes.RAST.CDS.1382, Lelliottia_amnigena_S4_bc4__testmultiplegenomes.RAST.CDS.1381, Lelliottia_amnigena_S4_bc4__testmultiplegenomes.RAST.CDS.1380, Lelliottia_amnigena_S4_bc4__testmultiplegenomes.RAST.CDS.4107, Lelliottia_amnigena_S4_bc4__testmultiplegenomes.RAST.CDS.2032, Lelliottia_amnigena_S4_bc4__testmultiplegenomes.RAST.CDS.1379, Lelliottia_amnigena_S4_bc4__testmultiplegenomes.RAST.CDS.2218, Lelliottia_amnigena_S4_bc4__testmultiplegenomes.RAST.CDS.3856

Subsystem: Sulfur metabolism